Vegetative structure development

Organism: Eucalyptus grandis
Source: Plant Reactome R-EGR-9031670; GO: developmental vegetative growth (GO:0080186)

Inferred computationally, by protein orthology, from the curated rice pathway; names of forms and residue numbers follow that pathway's proteins.

Parent pathway: Growth and developmental processes
Sub-pathways:
- Root structure development

Participating genes (sub-pathways included) (39): EUGRSUZ_G018933, EUGRSUZ_L00026, EUGRSUZ_L01630, LOC104414383, LOC104414582, LOC104415430, LOC104416283, LOC104418604, LOC104418766, LOC104419703, LOC104421700, LOC104422538, LOC104423072, LOC104425642, LOC104426188, LOC104426620, LOC104426725, LOC104427096, LOC104433660, LOC104434135, LOC104436124, LOC104437865, LOC104438067, LOC104440981, LOC104443143, LOC104445816, LOC104445992, LOC104449505, LOC104449923, LOC104450004, LOC104450603, LOC104451914, LOC104452289, LOC104453048, LOC104453501, LOC104454384, LOC104454449, LOC104456189, LOC104456246